Protein biosynthesis > organelle machinery > mitochondrial ribosome > small ribosomal subunit proteome > component mtRPS18
Cucumis sativus L., MapMan bin assignment (PLAZA 5.0)

Identifier: 17.7.1.2.16
Parent bin: Protein biosynthesis > organelle machinery > mitochondrial ribosome > small ribosomal subunit proteome

Genes assigned to this bin (1):
- CsaV3_6G016190
